Glutathione metabolism - Mycoplasma wenyonii
KEGG pathway mwe00480
Organism: Mycoplasma wenyonii (Prokaryotes > Bacteria > Mycoplasmatota > Mycoplasma)
Projected from a reference pathway through KEGG orthologs, so not all of it need apply to this organism.
Class: Metabolism > Metabolism of other amino acids

Reactions
  Cys-Gly => Glycine + L-Cysteine. Cys-Gly + H2O <=> L-Cysteine + Glycine (R00899, EC 3.4.11.1). Catalysed by leucyl aminopeptidase: WEN_01355.
  R-S-Cysteinylglycine => S-Substituted L-cysteine + Glycine. R-S-Cysteinylglycine + H2O <=> S-Substituted L-cysteine + Glycine (R04951, EC 3.4.11.1). Catalysed by leucyl aminopeptidase: WEN_01355.
